# Lipid metabolism > fatty acid metabolism > endoplasmic reticulum-localized fatty acid elongase (FAE) system > fatty acid elongation complex > condensing enzyme activities > condensing enzyme (ELO)

Organism: Marchantia polymorpha
Source: MapMan bin assignment (MapMan store resource 538)

Genes assigned to this bin (3):
- mapoly0035s0020
- mapoly0049s0025
- mapoly0121s0029

Identifier: 5.1.6.1.1.2
Parent bin: Lipid metabolism > fatty acid metabolism > endoplasmic reticulum-localized fatty acid elongase (FAE) system > fatty acid elongation complex > condensing enzyme activities
